Organism: Triticum aestivum
Source: MapMan bin assignment (PLAZA 5.0)

NADH dehydrogenase complex (184):
LOC123067984 LOC123144513 LOC123070766 LOC123095882 LOC123087252 LOC123137016 TraesCS3D03G0902800 LOC123060260 LOC123096896 LOC123112395 LOC123137002 LOC123105187 LOC123065360 TraesCS2D03G0497200 LOC123053046 LOC123097757 LOC123182384 TraesCSU03G0469000 TraesCS6A03G0528700 TraesCS3D03G0450100 LOC123044029 LOC123085990 LOC123113287 LOC123137272 TraesCS1D03G0861500
LOC123060962 LOC123148265 LOC123188545 LOC123171085 LOC123044167 TraesCS3B03G0775900 LOC123079156 TraesCS2B03G0819100 LOC123181475 LOC123151596 LOC123135943 LOC123093584 LOC123174036 TraesCS7D03G0531400 LOC123182563 TraesCS1A03G0865800 LOC123044001 TraesCS6B03G0603300 TraesCS3A03G0432500 LOC123098431 LOC123079258 LOC123093159 LOC123158096 TraesCS5A03G0048800 TraesCS4D03G0301000
TraesCS2A03G0509300 LOC123051881 LOC123086892 TraesCS1A03G0424000 TraesCS7A03G0233400 LOC123167721 LOC123095045 LOC123146143 TraesCS2B03G0612700 TraesCS4D03G0380200 LOC123095582 LOC123045142 LOC123140083 LOC123122632 LOC123166105 LOC123153212 LOC123045139 LOC123148713 TraesCS7B03G1235900 TraesCS7B03G1234700 TraesCS7D03G0716800 TraesCS7B03G1233900 TraesCS5D03G0321600 TraesCS7D03G0719800 LOC123084924
LOC123096778 LOC123093669 LOC123044085 LOC123125985 LOC123039220 LOC123184941 LOC123061985 TraesCS4B03G0353900 LOC123141520 LOC123104824 LOC123152677 TraesCS2B03G0731900 LOC123131933 LOC123062042 LOC123061166 TraesCS7A03G0235500 LOC123167354 LOC123081767 LOC123062065 LOC123062142 LOC123181608 LOC123187757 TraesCS7A03G1205400 LOC123052670 LOC123085685
LOC123144458 LOC123085595 LOC123128974 LOC123166843 TraesCS7A03G1244600 LOC123139849 LOC123051958 LOC123122990 TraesCS7B03G0139600 LOC123045213 LOC123139359 LOC123090514 TraesCS7B03G1346400 TraesCS4B03G0651000 TraesCS2A03G0398400 LOC123127699 LOC123104157 LOC123090705 TraesCS1B03G1047000 LOC123134074 TraesCS2D03G0567200 TraesCS6D03G0312000 LOC123160258 TraesCS1B03G1036600 TraesCS7D03G0658200
LOC123055368 TraesCS1B03G1228300 TraesCS2B03G0519200 TraesCS3B03G0023400 LOC123092318 TraesCS1A03G0520500 LOC123126573 TraesCS7D03G0659300 LOC123105859 LOC123052260 TraesCS2A03G0300800 LOC123159872 LOC123148302 LOC123181426 LOC123098856 LOC123156861 LOC123180905 TraesCS1A03G0235600 LOC123147211 TraesCSU03G0138000 LOC123100515 LOC123040763 TraesCS6D03G0864000 LOC123098921 LOC123124396
LOC123167714 TraesCS2A03G1184200 LOC123090867 LOC123166461 TraesCS6B03G0283900 LOC123113466 LOC123079177 LOC123188958 LOC123144182 TraesCSU03G0255300 LOC123149603 LOC123044875 LOC123149758 TraesCS5B03G1382300 TraesCS3A03G0682400 LOC123121918 TraesCS4D03G0272300 LOC123044193 LOC123070790 LOC123159080 TraesCS7D03G0661600 LOC123087095 LOC123113106 TraesCS4D03G0453700 TraesCS3B03G0849300
LOC123050860 LOC123175587 LOC123087403 TraesCS1A03G0554200 LOC123105794 LOC123145741 LOC123075097 LOC123156481 LOC123069788

Alternative NAD(P)H dehydrogenase activities (38):
LOC123041118 LOC123046561 LOC123046562 LOC123049121 LOC123049909 LOC123054419 LOC123054420 LOC123061260 LOC123062254 LOC123062482 LOC123067324 LOC123069913 LOC123071010 LOC123071289 LOC123079384 LOC123079632 LOC123086306 LOC123091742 LOC123096726 LOC123145188 LOC123147421 LOC123148304 LOC123148937 LOC123157215 LOC123159036
LOC123161869 LOC123164781 LOC123165163 LOC123185122 LOC123185979 LOC123185982 LOC123190292 LOC542787 LOC542793 LOC542794 TraesCS2B03G1163500 TraesCS6B03G0853400 TraesCS7D03G0392400

Cytochrome c reductase complex (45):
- LOC123043682 (cytochrome b-c1 complex subunit 10, mitochondrial)
- LOC123045346 (cytochrome b-c1 complex subunit Rieske, mitochondrial)
- LOC123051552 (cytochrome b-c1 complex subunit 10, mitochondrial)
- LOC123054952 (cytochrome b-c1 complex subunit 9, mitochondrial)
- LOC123059193 (cytochrome c1-2, heme protein, mitochondrial)
- LOC123060373 (mitochondrial-processing peptidase subunit alpha)
- LOC123061741 (probable mitochondrial-processing peptidase subunit beta, mitochondrial)
- LOC123061967 (mitochondrial-processing peptidase subunit alpha)
- LOC123068904 (mitochondrial-processing peptidase subunit alpha)
- LOC123070376 (probable mitochondrial-processing peptidase subunit beta, mitochondrial)
- LOC123070665 (mitochondrial-processing peptidase subunit alpha)
- LOC123075434 (cytochrome c1-2, heme protein, mitochondrial)
- LOC123077432 (mitochondrial-processing peptidase subunit alpha)
- LOC123078833 (probable mitochondrial-processing peptidase subunit beta, mitochondrial)
- LOC123079079 (mitochondrial-processing peptidase subunit alpha)
- LOC123080925 (mitochondrial-processing peptidase subunit alpha)
- LOC123085064 (probable mitochondrial-processing peptidase subunit beta, mitochondrial)
- LOC123086601 (cytochrome b-c1 complex subunit 6-1, mitochondrial)
- LOC123092990 (probable mitochondrial-processing peptidase subunit beta, mitochondrial)
- LOC123096421 (cytochrome b-c1 complex subunit 6-1, mitochondrial)
- LOC123098263 (probable mitochondrial-processing peptidase subunit beta, mitochondrial)
- LOC123105530 (cytochrome b-c1 complex subunit 7)
- LOC123127522 (cytochrome b-c1 complex subunit Rieske, mitochondrial)
- LOC123132050 (cytochrome b-c1 complex subunit 9, mitochondrial)
- LOC123137192 (cytochrome b-c1 complex subunit Rieske, mitochondrial)
- LOC123139025 (cytochrome b-c1 complex subunit 8-1, mitochondrial)
- LOC123140856 (mitochondrial-processing peptidase subunit alpha)
- LOC123152722 (cytochrome c1-2, heme protein, mitochondrial)
- LOC123157118 (cytochrome c1-2, heme protein, mitochondrial)
- LOC123160659 (cytochrome b-c1 complex subunit 8-1, mitochondrial)
- LOC123162336 (cytochrome b-c1 complex subunit Rieske, mitochondrial-like)
- LOC123164546 (cytochrome c1-2, heme protein, mitochondrial)
- LOC123181940 (cytochrome b-c1 complex subunit 9, mitochondrial)
- LOC123182686 (mitochondrial-processing peptidase subunit alpha)
- LOC123187477 (cytochrome b-c1 complex subunit 10, mitochondrial)
- TraesCS1A03G0275500
- TraesCS1B03G1112800
- TraesCS2D03G1260000
- TraesCS3A03G1216800
- TraesCS4A03G0354800
- TraesCS4D03G0282600
- TraesCS6D03G0463900
- TraesCS7A03G0326600
- TraesCS7A03G0462600
- TraesCS7D03G0533200

Cytochrome c (56):
LOC123105788, LOC123050127, TraesCS7D03G0532500, LOC123056447, LOC123058939, TraesCS7D03G1256600, TraesCS4D03G0300700, TraesCS3B03G0939400, LOC123182072, TraesCS2A03G1185300, LOC123103043, TraesCS2D03G0567800, TraesCS4D03G0383400, TraesCS7D03G0533800, LOC123046822, LOC123050884, TraesCS6D03G0863700, TraesCS7A03G0390500, TraesCS3D03G0428900, LOC123168696, LOC123096765, LOC123190514, TraesCS6A03G0888800, TraesCS6B03G0669600, LOC123154465,
LOC123058952, TraesCS1B03G0763200, LOC123131617, TraesCS6D03G0502000, TraesCS4B03G0352400, TraesCS1B03G1226900, TraesCS7B03G1343900, TraesCS1B03G1227100, LOC123189837, LOC123065413, LOC123093581, LOC123143882, LOC123081766, LOC123066091, LOC123043008, LOC123170153, TraesCS1B03G1208900, TraesCS5D03G0190500, LOC123101882, LOC123171559, LOC123075160, TraesCS3B03G0281200, TraesCS3B03G0622000, TraesCS7D03G1256000, LOC123091795,
TraesCS3D03G0833000, TraesCS2A03G0558600, TraesCS2A03G1184700, LOC123098851, TraesCS5A03G0049100, TraesCS7D03G1256700

Cytochrome c oxidase complex (90):
- LOC123044165 (cytochrome c oxidase subunit 6b-1)
- LOC123049754 (mitochondrial inner membrane protein OXA1-like)
- LOC123049765 (mitochondrial inner membrane protein OXA1-like)
- LOC123049776 (mitochondrial inner membrane protein OXA1-like)
- LOC123052046 (cytochrome c oxidase subunit 6b-1)
- LOC123052561 (uncharacterized LOC123052561)
- LOC123055434 (cytochrome c oxidase subunit 3)
- LOC123061460 (putative cytochrome c oxidase subunit 5b-like)
- LOC123064892 (putative cytochrome c oxidase subunit 5C-4)
- LOC123064894 (putative cytochrome c oxidase subunit 5C-4)
- LOC123067691 (cytochrome c oxidase assembly protein COX19)
- LOC123070105 (putative cytochrome c oxidase subunit 5b-like)
- LOC123071716 (cytochrome c oxidase subunit 2-like)
- LOC123074052 (putative cytochrome c oxidase subunit 5C-4)
- LOC123078551 (putative cytochrome c oxidase subunit 5b-like)
- LOC123084972 (surfeit locus protein 1)
- LOC123085555 (uncharacterized LOC123085555)
- LOC123087077 (cytochrome c oxidase assembly protein COX11, mitochondrial)
- LOC123088008 (putative cytochrome c oxidase subunit 5b-like)
- LOC123090886 (cytochrome c oxidase assembly protein COX11, mitochondrial)
- LOC123092489 (uncharacterized LOC123092489)
- LOC123093097 (surfeit locus protein 1)
- LOC123093842 (mitochondrial inner membrane protein OXA1-like)
- LOC123095910 (cytochrome c oxidase assembly protein COX11, mitochondrial)
- LOC123097801 (uncharacterized LOC123097801)
- LOC123098373 (surfeit locus protein 1)
- LOC123098509 (cytochrome c oxidase assembly protein COX19)
- LOC123099065 (mitochondrial inner membrane protein OXA1-like)
- LOC123102368 (cytochrome c oxidase subunit 3)
- LOC123102570 (cytochrome c oxidase subunit 5C)
- LOC123103604 (protein SCO1 homolog 2, mitochondrial)
- LOC123103862 (uncharacterized LOC123103862)
- LOC123106019 (mitochondrial inner membrane protein OXA1-like)
- LOC123106920 (cytochrome c oxidase assembly protein COX19)
- LOC123110758 (cytochrome c oxidase subunit 5C)
- LOC123111820 (protein SCO1 homolog 2, mitochondrial)
- LOC123112090 (uncharacterized LOC123112090)
- LOC123113458 (cytochrome c oxidase subunit 6a, mitochondrial)
- LOC123116025 (cytochrome c oxidase assembly protein COX19)
- LOC123119760 (cytochrome c oxidase subunit 5C)
- LOC123120863 (cytochrome c oxidase assembly protein COX19)
- LOC123122978 (cytochrome c oxidase subunit 6a, mitochondrial)
- LOC123124044 (mitochondrial inner membrane protein OXA1-like)
- LOC123124053 (mitochondrial inner membrane protein OXA1-like)
- LOC123124125 (mitochondrial inner membrane protein OXA1-like)
- LOC123124136 (mitochondrial inner membrane protein OXA1-like)
- LOC123124156 (mitochondrial inner membrane protein OXA1)
- LOC123124733 (protein SCO1 homolog 2, mitochondrial)
- LOC123130606 (cytochrome c oxidase subunit 2-like)
- LOC123131179 (cytochrome c oxidase copper chaperone 2)
- LOC123144076 (cytochrome c oxidase subunit 3-like)
- LOC123145896 (cytochrome c oxidase copper chaperone 2-like)
- LOC123148921 (protein SCO1 homolog 1, mitochondrial)
- LOC123149234 (uncharacterized LOC123149234)
- LOC123151383 (putative cytochrome c oxidase subunit 5b-like)
- LOC123151936 (cytochrome c oxidase assembly protein COX15)
- LOC123160967 (cytochrome c oxidase assembly protein COX15)
- LOC123161242 (protein SCO1 homolog 1, mitochondrial)
- LOC123167678 (putative cytochrome c oxidase subunit 5b-like)
- LOC123167864 (protein SCO1 homolog 1, mitochondrial)
- LOC123169072 (cytochrome c oxidase assembly protein COX15)
- LOC123181360 (mitochondrial inner membrane protein OXA1-like)
- LOC123181363 (mitochondrial inner membrane protein OXA1-like)
- LOC123181364 (mitochondrial inner membrane protein OXA1-like)
- LOC123183038 (cytochrome c oxidase assembly protein COX19)
- LOC123184695 (cytochrome c oxidase subunit 1)
- LOC123187913 (cytochrome c oxidase subunit 6b-1)
- TraesCS1B03G1229900
- TraesCS2B03G0688400
- TraesCS3B03G0150400
- TraesCS3B03G0243900
- TraesCS3B03G0413800
- TraesCS3B03G1060900
- TraesCS3D03G0540600
- TraesCS4B03G0369700
- TraesCS4B03G0721000
- TraesCS4D03G0271900
- TraesCS5A03G1141900
- TraesCS5B03G1214800
- TraesCS5D03G0539100
- TraesCS5D03G1096000
- TraesCS6A03G0915100
- TraesCS6B03G1099000
- TraesCS6D03G0630700
- TraesCS6D03G0785100
- TraesCS7A03G0232600
- TraesCS7A03G0233100
- TraesCSU03G0142100
- TraesCSU03G0159200
- TraesCSU03G0173700

ATP synthase complex (123):
- TraesCS6D03G0378000
- TraesCS6A03G0392300
- LOC123179995 (uncharacterized LOC123179995)
- LOC123190971 (ATP synthase subunit alpha, mitochondrial-like)
- TraesCS2B03G0688000
- LOC123103721 (ATP synthase subunit 9, mitochondrial-like)
- LOC123180677 (mitochondrial ATPase complex subunit ATP10)
- LOC123099779 (ATP synthase subunit 9, mitochondrial)
- LOC123181461 (ATP synthase subunit 9, mitochondrial-like)
- LOC123070542 (ATP synthase subunit beta, mitochondrial)
- LOC123104974 (uncharacterized LOC123104974)
- LOC123150109 (ATP synthase protein MI25-like)
- LOC123049187 (putative ATP synthase protein YMF19)
- TraesCS3A03G0726200
- LOC123189142 (ATP synthase subunit d, mitochondrial)
- TraesCS7B03G1232300
- TraesCS2D03G0541100
- TraesCS3B03G0832600
- LOC123071118 (ATP synthase subunit 9, mitochondrial-like)
- LOC123079154 (uncharacterized LOC123079154)
- TraesCS6D03G0631300
- TraesCS5A03G0048000
- LOC123107969 (putative ATP synthase protein YMF19)
- LOC123070057 (uncharacterized LOC123070057)
- LOC123128218 (uncharacterized LOC123128218)
- LOC123140588 (ATP synthase subunit 9, mitochondrial-like)
- LOC123136155 (ATP synthase subunit a)
- LOC123059414 (ATP synthase protein MI25-like)
- LOC123188650 (ATP synthase subunit delta', mitochondrial)
- TraesCS6A03G0257900
- LOC123141708 (ATP synthase subunit 9, mitochondrial-like)
- LOC123053231 (ATP synthase subunit d, mitochondrial)
- LOC123180841 (ATP synthase subunit gamma, mitochondrial)
- LOC123043997 (ATP synthase mitochondrial F1 complex assembly factor 2)
- LOC123064428 (uncharacterized LOC123064428)
- LOC123044959 (ATP synthase subunit 9, mitochondrial-like)
- LOC123190906 (ATP synthase subunit 9, mitochondrial-like)
- TraesCS4D03G0273000
- LOC123091835 (ATP synthase protein MI25)
- LOC123040358 (mitochondrial ATPase complex subunit ATP10)
- LOC123078952 (ATP synthase subunit beta, mitochondrial)
- LOC123044176 (putative ATP synthase protein YMF19)
- TraesCS2D03G0564200
- LOC123098164 (ATP synthase protein MI25)
- TraesCS3B03G0824100
- TraesCS7B03G0310800
- LOC123078511 (uncharacterized LOC123078511)
- LOC123051863 (ATP synthase mitochondrial F1 complex assembly factor 2)
- TraesCS2B03G0687900
- LOC123187749 (ATP synthase mitochondrial F1 complex assembly factor 2)
- TraesCS5B03G0032300
- TraesCS5A03G0041300
- LOC123152112 (ATP synthase subunit 9, mitochondrial-like)
- LOC123052560 (ATP synthase subunit alpha, mitochondrial-like)
- TraesCS5D03G0191100
- LOC123134162 (ATP synthase protein MI25-like)
- LOC123152118 (ATP synthase subunit 9, mitochondrial)
- LOC123162607 (ATP synthase protein MI25-like)
- LOC123044759 (ATP synthase subunit delta', mitochondrial)
- TraesCS6A03G0573700
- LOC123049241 (ATP synthase subunit 9, mitochondrial-like)
- TraesCS7B03G0138500
- TraesCS5B03G1384900
- LOC123060680 (putative ATP synthase protein YMF19)
- TraesCS4D03G0300300
- LOC123137946 (ATP synthase subunit O, mitochondrial)
- LOC123152115 (ATP synthase subunit alpha, mitochondrial-like)
- LOC123152110 (ATP synthase subunit a)
- TraesCS7B03G1348200
- TraesCS7B03G1232200
- TraesCS7A03G0390000
- LOC543381 (ATP synthase subunit beta, mitochondrial)
- LOC123045392 (ATP synthase subunit d, mitochondrial)
- LOC123061411 (uncharacterized LOC123061411)
- TraesCS3D03G0541000
- LOC123074548 (ATP synthase subunit alpha, mitochondrial-like)
- TraesCS3B03G1061100
- TraesCS1B03G1079500
- LOC123138042 (uncharacterized LOC123138042)
- LOC123170171 (uncharacterized LOC123170171)
- TraesCS7B03G0088800
- TraesCS4B03G0354200
- TraesCS4D03G0273100
- LOC123051429 (ATP synthase subunit alpha, mitochondrial-like)
- LOC123128151 (ATP synthase subunit O, mitochondrial)
- LOC123137247 (ATP synthase subunit 9, mitochondrial-like)
- TraesCS2B03G0732400
- LOC123071116 (ATP synthase subunit alpha, mitochondrial-like)
- LOC123158902 (ATP synthase subunit alpha, mitochondrial-like)
- TraesCS3D03G0902500
- LOC123058560 (uncharacterized LOC123058560)
- LOC542932 (ATP synthase subunit O, mitochondrial)
- TraesCS5A03G0048400
- TraesCS4A03G0415900
- TraesCS4D03G0664000
- TraesCS1B03G1006300
- LOC123127520 (ATP synthase subunit 9, mitochondrial-like)
- LOC123137248 (ATP synthase protein MI25-like)
- TraesCS7B03G1233200
- TraesCS4D03G0377100
- LOC123175585 (putative ATP synthase protein YMF19)
- LOC123132605 (ATP synthase subunit alpha, mitochondrial)
- atp9 (atp9)
- TraesCS5A03G0048200
- LOC123149604 (ATP synthase protein MI25)
- LOC123134163 (ATP synthase subunit 9, mitochondrial-like)
- LOC123067035 (uncharacterized LOC123067035)
- LOC123075956 (uncharacterized LOC123075956)
- LOC123114640 (uncharacterized LOC123114640)
- LOC123167352 (putative ATP synthase protein YMF19)
- LOC123091829 (ATP synthase subunit 9, mitochondrial-like)
- TraesCS3D03G1155600
- LOC123116987 (ATP synthase subunit gamma, mitochondrial)
- LOC123086424 (ATP synthase subunit a-like)
- TraesCS3D03G0670300
- LOC123044021 (ATP synthase subunit gamma, mitochondrial)
- LOC123061849 (ATP synthase subunit beta, mitochondrial)
- LOC123145320 (uncharacterized LOC123145320)
- TraesCS3A03G0452600
- TraesCS1D03G0493800
- TraesCS7A03G0234500
- TraesCS5B03G0969600
- TraesCS1B03G0965100

MapMan bin: Cellular respiration > oxidative phosphorylation
Identifier: 2.4
Parent bin: Cellular respiration
Child terms with annotated genes: Cellular respiration > oxidative phosphorylation > NADH dehydrogenase complex (184); Cellular respiration > oxidative phosphorylation > alternative NAD(P)H dehydrogenase activities (38); Cellular respiration > oxidative phosphorylation > cytochrome c reductase complex (45); Cellular respiration > oxidative phosphorylation > cytochrome c (56); Cellular respiration > oxidative phosphorylation > cytochrome c oxidase complex (90); Cellular respiration > oxidative phosphorylation > ATP synthase complex (123)
